Threonine and Lysine Metabolism in Bacillus hemicellulosilyticus JCM 9152
Subsystem of EMBL GEMs Bacillus hemicellulosilyticus JCM 9152, a genome-scale metabolic model of Bacillus hemicellulosilyticus JCM 9152. It holds 12 reactions and 17 genes.
The model file names no subsystems; reactions are grouped by the subsystem or pathway that their identifiers have in BiGG, VMH, KEGG or MetaCyc, so a group may be only a fragment of its pathway.

1. Aspartate kinase, EC 2.7.2.4
   L-Aspartate + ATP <=> 4-Phospho-L-aspartate + ADP  (cytosol)
   Genes: WP_035340690.1 or WP_035343752.1

2. Aspartate-semialdehyde dehydrogenase, EC 1.2.1.11
   L-Aspartate 4-semialdehyde + NADP+ + Phosphate <=> 4-Phospho-L-aspartate + H+ + NADPH  (cytosol)
   Genes: WP_035340688.1

3. Homoserine dehydrogenase (NADPH), EC 1.1.1.3
   L-Homoserine + NADP+ <=> L-Aspartate 4-semialdehyde + H+ + NADPH  (cytosol)
   Genes: WP_035340288.1 or WP_035342830.1 or WP_081727951.1

4. Dihydrodipicolinate synthase
   L-Aspartate 4-semialdehyde + Pyruvate => 2,3-Dihydrodipicolinate + H+ + 2 H2O  (cytosol)
   Genes: WP_035340296.1 or WP_035341017.1 or WP_035345907.1

5. Homoserine kinase, EC 2.7.1.39
   ATP + L-Homoserine => ADP + H+ + O-Phospho-L-homoserine  (cytosol)
   Genes: WP_035342834.1

6. Threonine synthase, EC 4.2.3.1
   H2O + O-Phospho-L-homoserine => Phosphate + L-Threonine  (cytosol)
   Genes: WP_035342832.1

7. Succinyl-diaminopimelate desuccinylase, EC 3.5.1.18
   H2O + N-Succinyl-LL-2,6-diaminoheptanedioate => LL-2,6-Diaminoheptanedioate + Succinate  (cytosol)
   Genes: WP_035346677.1

8. Diaminopimelate epimerase, EC 5.1.1.7
   LL-2,6-Diaminoheptanedioate <=> Meso-2,6-Diaminoheptanedioate  (cytosol)
   Genes: WP_035342844.1

9. Diaminopimelate decarboxylase, EC 4.1.1.20
   Meso-2,6-Diaminoheptanedioate + H+ => CO2 + L-Lysine  (cytosol)
   Genes: WP_035344173.1

10. Lysine decarboxylase, EC 4.1.1.18
   H+ + L-Lysine => 1,5-Diaminopentane + CO2  (cytosol)
   Genes: WP_035345743.1

11. Succinyldiaminopimelate transaminase, EC 2.6.1.17
   2-Oxoglutarate + N-Succinyl-LL-2,6-diaminoheptanedioate <=> L-Glutamate + N-Succinyl-2-L-amino-6-oxoheptanedioate  (cytosol)
   Genes: WP_035343363.1

12. Tetrahydrodipicolinate succinylase, EC 2.3.1.117
   H2O + Succinyl-CoA + 2,3,4,5-Tetrahydrodipicolinate => CoA + N-Succinyl-2-L-amino-6-oxoheptanedioate  (cytosol)
   Genes: WP_035344806.1